# Carbon fixation in photosynthetic organisms - Candidatus Phytoplasma australiense
KEGG pathway pal00710
Organism: Candidatus Phytoplasma australiense (Prokaryotes > Bacteria > Mycoplasmatota > Phytoplasma)
Derived from the reference map by orthology, which does not show that the pathway is active here.
Class: Metabolism > Energy metabolism

## Reactions
  3-Phospho-D-glycerate => 3-Phospho-D-glyceroyl phosphate. ATP + 3-Phospho-D-glycerate <=> ADP + 3-Phospho-D-glyceroyl phosphate (R01512, EC 2.7.2.3). Catalysed by phosphoglycerate kinase: pgk (PA0511).
  3-Phospho-D-glyceroyl phosphate => D-Glyceraldehyde 3-phosphate. D-Glyceraldehyde 3-phosphate + Orthophosphate + NAD+ <=> 3-Phospho-D-glyceroyl phosphate + NADH + H+ (R01061, EC 1.2.1.12). Catalysed by glyceraldehyde 3-phosphate dehydrogenase (phosphorylating): gapA (PA0510).
  D-Glyceraldehyde 3-phosphate <=> Glycerone phosphate (R01015, EC 5.3.1.1). Catalysed by triosephosphate isomerase (TIM): tpiA (PA0514).
  D-Glyceraldehyde 3-phosphate + Glycerone phosphate => D-Fructose 1,6-bisphosphate. D-Fructose 1,6-bisphosphate <=> Glycerone phosphate + D-Glyceraldehyde 3-phosphate (R01068, EC 4.1.2.13). Catalysed by fructose-bisphosphate aldolase, class II: fba (PA0512).
  D-Erythrose 4-phosphate + Glycerone phosphate => Sedoheptulose 1,7-bisphosphate. Sedoheptulose 1,7-bisphosphate <=> Glycerone phosphate + D-Erythrose 4-phosphate (R01829, EC 4.1.2.13). Catalysed by fructose-bisphosphate aldolase, class II: fba.
